Protein export - Spiroplasma culicicola
KEGG pathway scq03060
Organism: Spiroplasma culicicola (Prokaryotes > Bacteria > Mycoplasmatota > Spiroplasma)
Genes are placed on KEGG's reference pathway by orthology. The organism may not use every step.
Class: Genetic Information Processing > Folding, sorting and degradation

Genes
secA (SCULI_v1c00650): preprotein translocase subunit SecA [K03070; EC 7.4.2.8]
secG (SCULI_v1c00850): preprotein translocase subunit SecG [K03075]
secY (SCULI_v1c09490): preprotein translocase subunit SecY [K03076]
lsp (SCULI_v1c07660): lipoprotein signal peptidase [K03101; EC 3.4.23.36]
ffh (SCULI_v1c03350): signal recognition particle protein [K03106; EC 3.6.5.4]
ftsY (SCULI_v1c08260): fused signal recognition particle receptor [K03110]
yidC (SCULI_v1c10700): YidC/Oxa1 family membrane protein insertase [K03217]
secDF (SCULI_v1c04730): SecD/SecF fusion protein [K12257]
